Krt33a
Organism: Mus musculus (translated from human by orthology)
Identifier: Q8K0Y2
Protein name: Keratin, type I cuticular Ha3-I

Regulation collected from pathway and interaction resources:
Ar (Androgen receptor) regulates transcription of Krt33a [HTRIdb; PMID 20610535]
Binding partners, no direction known: 5730409E04Rik [HuRI, IntAct; PMID 25416956, 32296183]; A3KG93 [HuRI, IntAct; PMID 23455924, 32296183]; Agr2 [HuRI, IntAct; PMID 25416956, 32296183]; Airim [HuRI, IntAct; PMID 25416956, 32296183]; Armc7 [HuRI, IntAct; PMID 25416956, 32296183]; Atn1 [HPRD, SPIKE; PMID 16713569]; Bcas2 [HINT, HuRI, IntAct; PMID 33961781, 34133714, 32296183]; Bex1 [HuRI, IntAct; PMID 25416956, 32296183]; Bex2 [HuRI, IntAct; PMID 25416956, 32296183]; Btc [HuRI, InnateDB, IntAct; PMID 25416956, 32296183]; Catip [HuRI, IntAct; PMID 25416956, 32296183]; Ccdc120 [HuRI, IntAct; PMID 25416956, 29892012]; Cchcr1 [HuRI, IntAct; PMID 25416956, 32296183]; Ccnc [HuRI, IntAct; PMID 25416956, 32296183]; Cd33 [HuRI, IntAct; PMID 25416956, 32296183]; Cdk18 [HuRI, IntAct; PMID 25416956, 32296183]; Cdkn1a [HuRI, IntAct; PMID 25416956, 32296183]; Chrng [HINT, HuRI, IntAct; PMID 25910212, 25416956, 29892012, 32296183]; Dmrt3 [HuRI, IntAct; PMID 25416956, 32296183]; Exosc5 [HINT, HuRI; PMID 34133714]; Fam110a [HuRI, IntAct; PMID 25416956, 32296183]; Fam90a1a [HuRI, IntAct; PMID 25416956, 32296183]; Fam90a1b [HuRI, IntAct; PMID 25416956, 32296183]; Fbxw5 [HuRI, IntAct; PMID 25416956, 32296183]; Gem [HuRI, IntAct; PMID 25416956, 32296183]; Gps2 [HuRI, IntAct; PMID 25416956, 32296183]; Gstp1 [HuRI, IntAct; PMID 25416956, 32296183]; Gstp2 [HuRI, IntAct; PMID 25416956, 32296183]; Hgs [HINT, HuRI, IntAct; PMID 26871637, 33961781, 25416956, 32296183]; Hoxa1 [HuRI, IntAct; PMID 25416956, 31515488, 32296183]
Binding partners, no direction known: Hspa12b [HuRI, IntAct; PMID 25416956, 32296183]; Icam4 [HuRI, IntAct; PMID 25416956, 32296183]; Inpp5k [HINT, HuRI, IntAct; PMID 33961781, 25416956, 32296183]; Klc4 [HINT, HuRI, IntAct; PMID 33961781, 25416956, 32296183]; Klhl38 [HuRI, IntAct; PMID 25416956, 32296183]; Krt1 [HINT, HuRI, IntAct; PMID 25910212, 32296183]; Krt2 [HINT, HuRI, IntAct; PMID 25910212, 25416956, 32296183]; Krt4 [HuRI, IntAct; PMID 25416956, 31515488, 32296183]; Krt5 [HuRI, IntAct; PMID 25416956, 32296183]; Krt6a [HINT, HuRI, IntAct; PMID 25910212, 25416956, 32296183]; Krt6b [HINT, HuRI, IntAct; PMID 25910212, 25416956, 32296183]; Krt71 [HuRI, IntAct; PMID 25416956, 32296183]; Krt75 [HuRI, IntAct; PMID 32296183]; Krt79 [HuRI, IntAct; PMID 25416956, 31515488, 32296183]; Krt8 [HuRI, IntAct; PMID 25416956, 32296183]; Krt81 [HINT, HuRI, IntAct; PMID 34133714, 25416956, 32296183]; Krt83 [HINT, HuRI, IntAct; PMID 34133714, 25416956, 32296183]; Krt85 [HuRI, IntAct; PMID 32296183]; Krt87 [HINT, HuRI, IntAct; PMID 34133714, 25416956, 32296183]; Leng1 [HINT, HuRI, IntAct; PMID 34133714, 25416956, 32296183]; Lmo4 [HuRI, IntAct; PMID 25416956, 32296183]; Mapkbp1 [HuRI, IntAct; PMID 25416956, 32296183]; Nup58 [HuRI, IntAct; PMID 32296183, 32814053]; P2rx7 [HuRI, IntAct; PMID 25416956, 32296183]; Pin1 [HuRI, IntAct; PMID 25416956, 32296183]; Pin1rt1 [HuRI, IntAct; PMID 25416956, 32296183]; Pkn1 [HuRI, IntAct; PMID 25416956, 32296183]; Pkn3 [HINT, HuRI, IntAct; PMID 33961781, 32296183]; Pkp2 [HINT, HuRI; PMID 34133714]; Ppp1r18 [HuRI, IntAct; PMID 25416956, 32296183]
Binding partners, no direction known: Prf1 [HuRI, IntAct; PMID 25416956, 32296183]; Prpf31 [HINT, HuRI; PMID 34133714]; Psmg2 [HuRI, IntAct; PMID 25416956, 32296183]; Ptpmt1 [HuRI, IntAct; PMID 25416956, 32296183]; Radil [HuRI, IntAct; PMID 25416956, 32296183]; Ramac [HuRI, IntAct; PMID 25416956, 32296183]; Ramacl [HuRI, IntAct; PMID 25416956, 32296183]; Ribc1 [HuRI, IntAct; PMID 25416956, 32296183]; Rsph14 [HuRI, IntAct; PMID 25416956, 32296183]; Scnm1 [HuRI, IntAct; PMID 25416956, 32296183]; Sema4c [HuRI, IntAct; PMID 25416956, 32296183]; Shc3 [HuRI, IntAct; PMID 25416956, 32296183]; Siglech [HuRI, IntAct; PMID 25416956, 32296183]; Smarce1 [HuRI, IntAct; PMID 25416956, 32296183]; Smcp [HuRI, IntAct; PMID 25416956, 32296183]; Smg9 [HuRI, IntAct; PMID 25416956, 32296183]; Spon2 [HuRI, IntAct; PMID 25416956, 32296183]; Thap7 [HuRI, IntAct; PMID 25416956, 32296183]; Tle5 [HINT, InnateDB; PMID 36949045, 25416956]; Tmem106c [HuRI, IntAct; PMID 25416956, 32296183]; Traf4 [HuRI, IntAct; PMID 25416956, 32296183]; Tsg101 [HuRI, IntAct; PMID 25416956, 32296183]; Txlna [HINT, HuRI, IntAct; PMID 33961781, 25416956, 32296183]; Uxt [HuRI, IntAct; PMID 25416956, 32296183]; Znf569 [HuRI, IntAct; PMID 25416956, 32296183]